L-threonine biosynthesis in Longimycelium tulufanense

Class: Amino-acid biosynthesis. Proteins placed by automatic annotation (unreviewed entries).

Sub-pathway: L-threonine from L-aspartate
Step 1 of 5: aspartate kinase (EC 2.7.2.4). Genes: lysC (GCM10012275_55370, A0A8J3CDI5)
  L-aspartate + ATP = 4-phospho-L-aspartate + ADP [RHEA:23776]
Step 2 of 5: aspartate-semialdehyde dehydrogenase (EC 1.2.1.11). Genes: asd (GCM10012275_55360, A0A8J3CHU5)
  L-aspartate 4-semialdehyde + phosphate + NADP(+) = 4-phospho-L-aspartate + NADPH + H(+) [RHEA:24284]
Step 3 of 5: homoserine dehydrogenase (EC 1.1.1.3). Genes: thrA (GCM10012275_02740, A0A8J3C619)
  L-homoserine + NAD(+) = L-aspartate 4-semialdehyde + NADH + H(+) [RHEA:15757]
  L-homoserine + NADP(+) = L-aspartate 4-semialdehyde + NADPH + H(+) [RHEA:15761]
Step 4 of 5: homoserine kinase (EC 2.7.1.39). Genes: thrB (GCM10012275_02760, A0A8J3C9P1)
  L-homoserine + ATP = O-phospho-L-homoserine + ADP + H(+) [RHEA:13985]
Step 5 of 5: threonine synthase (EC 4.2.3.1). Genes: thrC (GCM10012275_02750, A0A8J3C5S1)
  O-phospho-L-homoserine + H2O = L-threonine + phosphate [RHEA:10840]
